Porphyrin metabolism in Pan paniscus
Subsystem of 9597 (GEMsforTrophicLevels), a genome-scale metabolic model of Pan paniscus. It holds 22 reactions and 20 genes.

reaction | equation | compartment | EC | gene rule | PMID
HMR_4657 | 2-amino-3-oxoadipate + H+ => 5-aminolevulinate + CO2 | mitochondria | 2.3.1.37 | ALAS2 or CPNE7 or ALAS1 | 7592562
HMR_4744 | 2 5-aminolevulinate => H+ + 2 H2O + porphobilinogen | cytosol | 4.2.1.24 | ALAD | 15144063, 2394940
HMR_4746 | H2O + 4 porphobilinogen => 4 H+ + hydroxymethylbilane + 4 NH3 | cytosol | 2.5.1.61 | HMBS | 1418238
HMR_4748 | hydroxymethylbilane => H2O + uroporphyrinogen III | cytosol | 4.2.1.75 | UROS | 3138984, 6466301, 7092213
HMR_4750 | 4 H+ + uroporphyrinogen III => 4 CO2 + coproporphyrinogen III | cytosol | 4.1.1.37 | UROD | -
HMR_4752 | coproporphyrinogen III + 2 H+ + O2 => 2 CO2 + 2 H2O + protoporphyrinogen IX | cytosol | 1.3.3.3 | CPOX | 11248690, 16176984, 16239244
HMR_4757 | 3 O2 + protoporphyrinogen IX => 3 H2O2 + protoporphyrin | cytosol | 1.3.3.4 | PPOX | -
HMR_4770 | coproporphyrin III + 6 H+ <=> coproporphyrinogen III | cytosol | - | - | 11281297
HMR_4768 | 6 H+ + uroporphyrin III <=> uroporphyrinogen III | cytosol | - | - | 11281297
HMR_4769 | 6 H+ + uroporphyrin I <=> uroporphyrinogen III | cytosol | - | - | 11281297
HMR_4771: HMR 4771 | H2O + uroporphyrinogen I <=> hydroxymethylbilane | cytosol | - | - | -
HMR_4755 | 3 O2 + protoporphyrinogen IX => 3 H2O2 + protoporphyrin | mitochondria | 1.3.3.4 | PPOX | 14535846, 16621625, 9578577
HMR_4758 | Fe2+ [mitochondria] + protoporphyrin [mitochondria] => 2 H+ [cytosol] + heme [mitochondria] | several | 4.99.1.1 | FECH | 11175906, 11215517, 11853551, 11947230, 1624416, 182145, 2310748, 3196293, 3702737, 406931, 6425295, 7309736, 8818224, 9712849, 9808757
HMR_4762 | apocytochrome-C + heme => cytochrome-C | mitochondria | 4.4.1.17 | HCCS | -
HMR_4772: Uroporphyrinogen Decarboxylase | 4 H+ + uroporphyrinogen I => 4 CO2 + coproporphyrinogen I | cytosol | 4.1.1.37 | UROD | 17360334
HMR_4773 | coproporphyrin I + 6 H+ <=> coproporphyrinogen I | cytosol | - | - | 11281297
HMR_3991 | 4 Fe2+ + 4 H+ + O2 => 4 Fe3+ + 2 H2O | extracellular | 1.16.3.1 | FTMT or HPS3 or CP or FXN | 16405854, 2154449, 9162052, 9722559
HMR_6395 | ascorbate + 2 Fe3+ => dehydroascorbic acid + 2 Fe2+ + 2 H+ | extracellular | 1.-.-.- | CYBRD1 | -
HMR_4763 | 3 FADH2 + 2 H+ + hemoglobin + 3 O2 => biliverdin + CO + 3 FAD + Fe3+ + globin + 3 H2O | cytosol | 1.14.99.3 | HMOX2 or HMOX1 | -
HMR_4764 | biliverdin + H+ + NADH => bilirubin + NAD+ | cytosol | 1.3.1.24 | BLVRA or BLVRB | -
HMR_8634 | biliverdin + H+ + NADPH => bilirubin + NADP+ | cytosol | 1.5.1.30, 1.3.1.24 | BLVRA or BLVRB | -
HMR_9717 | globin + heme => hemoglobin | cytosol | - | - | -

Genes: FTMT, HPS3, CP, FXN, ALAS2, CPNE7, ALAS1, ALAD, HMBS, UROS, UROD, CPOX, PPOX, FECH, HCCS, HMOX2, HMOX1, BLVRA, BLVRB, CYBRD1